Butanoate metabolism in unclassified Christensenellaceae-Catabacteriaceae (metagenomic species pangenome msp_1332)
Subsystem of Gut microbiome atlas model msp_1332, a genome-scale metabolic model of unclassified Christensenellaceae-Catabacteriaceae (metagenomic species pangenome msp_1332). It holds 6 reactions.
The model file names no subsystems; reactions are grouped by the subsystem or pathway that their identifiers have in BiGG, VMH, KEGG or MetaCyc, so a group may be only a fragment of its pathway.

1. butyraldehyde:NAD+ oxidoreductase (CoA-acetylating), EC 1.2.1.10, 1.2.1.57
   NAD + CoA + Butanal -> NADH + H+ + Butyryl-CoA  (cytosol)

2. 4-Hydroxybutanoate:NAD+ oxidoreductase, EC 1.1.1.61
   NADH + H+ + 4-Oxobutanoate -> NAD + 4-Hydroxybutanoate  (cytosol)

3. acetyl-CoA: 4-hydroxybutanoate CoA transferase, EC 2.8.3.-
   Acetyl-CoA + 4-Hydroxybutanoate <-> Acetate + 4-Hydroxybutyryl-CoA  (cytosol)

4. 4-hydroxybutyryl-CoA dehydratase, EC 4.2.1.120
   4-Hydroxybutyryl-CoA <-> H2O + 3-Butenoyl-CoA  (cytosol)

5. Vinylacetyl-CoA delta3-delta2-isomerase, EC 5.3.3.3
   3-Butenoyl-CoA <-> Crotonyl-CoA  (cytosol)

6. Acetoin:NAD+ oxidoreductase, EC 1.1.1.5, 1.1.1.4
   NADH + H+ + DTYL -> NAD + ACTN  (cytosol)